A KEGG organism pathway
Organism: Koleobacter methoxysyntrophicus (Prokaryotes > Bacteria > Clostridia > Koleobacter)
Derived from the reference map by orthology, which does not show that the pathway is active here.

Interactions and regulation (reference wiring, genes placed by orthology):
- Orthophosphate is linked to resE_2 (relation type not given).
- resE_2 activates phoP by phosphorylation.
- degS activates degU by phosphorylation.
- walK activates walR_2 by phosphorylation.
- atoC_3 induces expression of atoD, ctfB/atoA and fadA4 group (fadA4, thlA_1, thlA_2, thlA_3).
- rpoN induces expression of epsG.
- The complex of cheA + mcpB_2 group (mcpB_2, mcp4_2, mcpC, mcpA, mcp4_3, pctC) + cheW activates cheY_1/cheY_2/cheY_3 and cheB by phosphorylation.
- cheB inhibits mcpB_2 group by demethylation.
- cheR activates mcpB_2 group by methylation.
- (S)-Malate is linked to dcuS (relation type not given).
- btsS activates ypdB by phosphorylation.
- L-Glutamine is linked to glnK (relation type not given).
- glnK activates cheY_4 by phosphorylation.
- H0A61_02821 [flgM] inhibits sigD.

Genes:
- resE_2 (H0A61_00711): Sensor histidine kinase ResE [K07636; EC 2.7.13.3]
- phoP (H0A61_00712): Alkaline phosphatase synthesis transcriptional regulatory protein PhoP [K07658]
- pstS1 (H0A61_00710): Phosphate-binding protein PstS 1 [K02040]
- hhoB (H0A61_00338): Putative serine protease HhoB [K04771; EC 3.4.21.107]
- hag (H0A61_02814): Flagellin [K02406]
- sigD (H0A61_02293): RNA polymerase sigma-D factor [K02405]
- pomA (H0A61_02272): Chemotaxis protein PomA [K02556]
- H0A61_00469: hypothetical protein [K07793]
- H0A61_01133: hypothetical protein [K07793]
- H0A61_01512: hypothetical protein [K07793]
- H0A61_00470: hypothetical protein [K07794]
- H0A61_01132: hypothetical protein [K07794]
- H0A61_00471: hypothetical protein [K07795]
- H0A61_01131: hypothetical protein [K07795]
- walK (H0A61_01049): Sensor histidine kinase WalK [K07652; EC 2.7.13.3]
- walR_2 (H0A61_01048): Transcriptional regulatory protein WalR [K07668]
- dnaA_1 (H0A61_00970): Chromosomal replication initiator protein DnaA [K02313]
- spo0F (H0A61_00771): Sporulation initiation phosphotransferase F [K02490]
- spo0A (H0A61_02453): Stage 0 sporulation protein A [K07699]
- citC (H0A61_01567): [Citrate [pro-3S]-lyase] ligase [K01910; EC 6.2.1.22]
- citD (H0A61_01568): Citrate lyase acyl carrier protein [K01646]
- citE (H0A61_01569): Citrate lyase subunit beta [K01644; EC 4.1.3.34]
- citF (H0A61_01570): Citrate lyase alpha chain [K01643; EC 2.8.3.10]
- citX (H0A61_01571): Apo-citrate lyase phosphoribosyl-dephospho-CoA transferase [K05964; EC 2.7.7.61]
- citG (H0A61_01572): 2-(5''-triphosphoribosyl)-3'-dephosphocoenzyme-A synthase [K05966; EC 2.4.2.52]
- citT (H0A61_01564): Transcriptional regulatory protein CitT [K11692]
- dcuS (H0A61_01563): Sensor histidine kinase DcuS [K11614; EC 2.7.13.3]
- H0A61_01376: NAD-dependent malic enzyme [K00027; EC 1.1.1.38]
- H0A61_01565: NAD-dependent malic enzyme [K00027; EC 1.1.1.38]
- citS (H0A61_01566): Citrate-sodium symporter [K11616]
- btsS (H0A61_02768): Sensor histidine kinase BtsS [K07704; EC 2.7.13.3]
- ypdB (H0A61_02767): Transcriptional regulatory protein YpdB [K07705]
- agrB (H0A61_01550): Accessory gene regulator protein B [K07813]
- H0A61_01551: hypothetical protein [K07800]
- csrA (H0A61_02815): Translational regulator CsrA [K03563]
- degS (H0A61_01778): Signal transduction histidine-protein kinase/phosphatase DegS [K07777; EC 2.7.13.3]
- degU (H0A61_01779): Transcriptional regulatory protein DegU [K07692]
- H0A61_03021: Putative conjugal transfer protein [K02283; EC 7.4.2.8]
- glnA_1 (H0A61_01185): Glutamine synthetase [K01915; EC 6.3.1.2]
- glnA_2 (H0A61_02074): Glutamine synthetase [K01915; EC 6.3.1.2]
- atoC_3 (H0A61_00462): Regulatory protein AtoC [K07714]
- atoD (H0A61_01415): Acetate CoA-transferase subunit alpha [K01034; EC 2.8.3.8, 2.8.3.9]
- ctfB (H0A61_01416): Butyrate--acetoacetate CoA-transferase subunit B [K01035; EC 2.8.3.8, 2.8.3.9]
- atoA (H0A61_01591): Acetate CoA-transferase subunit beta [K01035; EC 2.8.3.8, 2.8.3.9]
- fadA4 (H0A61_00728): putative acetyl-CoA acetyltransferase [K00626; EC 2.3.1.9]
- thlA_1 (H0A61_01082): Acetyl-CoA acetyltransferase [K00626; EC 2.3.1.9]
- thlA_2 (H0A61_01589): Acetyl-CoA acetyltransferase [K00626; EC 2.3.1.9]
- thlA_3 (H0A61_01602): Acetyl-CoA acetyltransferase [K00626; EC 2.3.1.9]
- rpoN (H0A61_02868): RNA polymerase sigma-54 factor [K03092]
- epsG (H0A61_01752): Type II secretion system protein G [K02650]
- cheR (H0A61_02519): Chemotaxis protein methyltransferase [K00575; EC 2.1.1.80]
- mcpB_2 (H0A61_00665): Methyl-accepting chemotaxis protein McpB [K03406]
- mcp4_2 (H0A61_00889): Methyl-accepting chemotaxis protein 4 [K03406]
- mcpC (H0A61_01083): Methyl-accepting chemotaxis protein McpC [K03406]
- mcpA (H0A61_01736): Methyl-accepting chemotaxis protein McpA [K03406]
- mcp4_3 (H0A61_02007): Methyl-accepting chemotaxis protein 4 [K03406]
- pctC (H0A61_02794): Methyl-accepting chemotaxis protein PctC [K03406]
- cheW (H0A61_02289): Chemotaxis protein CheW [K03408]
- cheA (H0A61_02288): Chemotaxis protein CheA [K03407; EC 2.7.13.3]
- cheY_1 (H0A61_01782): Chemotaxis protein CheY [K03413]
- cheY_2 (H0A61_01932): Chemotaxis protein CheY [K03413]
- cheY_3 (H0A61_02277): Chemotaxis protein CheY [K03413]
- cheB (H0A61_02287): Chemotaxis response regulator protein-glutamate methylesterase [K03412; EC 3.1.1.61, 3.5.1.44]
- H0A61_00446: Solute-binding protein [K11688]
- H0A61_00610: Solute-binding protein [K11688]
- H0A61_01637: Solute-binding protein [K11688]
- siaT (H0A61_00445): Sialic acid TRAP transporter permease protein SiaT [K11689]
- uehB_1 (H0A61_00611): Ectoine/5-hydroxyectoine TRAP transporter small permease protein UehB [K11689]
- uehB_2 (H0A61_01638): Ectoine/5-hydroxyectoine TRAP transporter small permease protein UehB [K11689]
- dctM_1 (H0A61_00444): C4-dicarboxylate TRAP transporter large permease protein DctM [K11690]
- dctM_2 (H0A61_00612): C4-dicarboxylate TRAP transporter large permease protein DctM [K11690]
- dctM_4 (H0A61_01639): C4-dicarboxylate TRAP transporter large permease protein DctM [K11690]
- crp (H0A61_02096): CRP-like cAMP-activated global transcriptional regulator [K10914]
- glnK (H0A61_02648): Sensor histidine kinase GlnK [K07717; EC 2.7.13.3]
- cheY_4 (H0A61_02649): Chemotaxis protein CheY [K07719]
- yesS_1 (H0A61_00212): HTH-type transcriptional regulator YesS [K07720]
- yesS_2 (H0A61_01266): HTH-type transcriptional regulator YesS [K07720]
- mnaA (H0A61_00659): UDP-N-acetylglucosamine 2-epimerase [K01791; EC 5.1.3.14]
- wecC (H0A61_00278): UDP-N-acetyl-D-mannosamine dehydrogenase [K02472; EC 1.1.1.336]
- H0A61_02821: hypothetical protein [K02398]

Name of this pathway: Two-component system - Koleobacter methoxysyntrophicus
KEGG pathway kme02020
Class: Environmental Information Processing > Signal transduction
